Mannose type O-glycan biosynthesis - Nocardia mangyaensis
KEGG pathway nsl00515
Organism: Nocardia mangyaensis (Prokaryotes > Bacteria > Actinomycetota > Nocardia)
Genes are placed on KEGG's reference pathway by orthology. The organism may not use every step.
Class: Metabolism > Glycan biosynthesis and metabolism

[Reactions]
* Dolichyl phosphate D-mannose + [Protein]-L-serine => (Man)1 (Ser/Thr)1. Dolichyl phosphate D-mannose + [Protein]-L-serine <=> Dolichyl phosphate + G13027 (R07620, EC 2.4.1.109). Catalysed by dolichyl-phosphate-mannose-protein mannosyltransferase: BOX37_27155.
